EMBL GEMs Leptolyngbya boryana dg5: Arginine and proline metabolism
Organism: Leptolyngbya boryana dg5
32 reactions and 28 genes.
The model file names no subsystems; reactions are grouped by the subsystem or pathway that their identifiers have in BiGG, VMH, KEGG or MetaCyc, so a group may be only a fragment of its pathway.

1. Adenosylmethionine decarboxylase (ADMDC), EC 4.1.1.50
   S-Adenosyl-L-methionine + H+ -> S-Adenosylmethioninamine + CO2  (cytosol)

2. Spermidine synthase (SPMS), EC 2.5.1.16
   S-Adenosylmethioninamine + Putrescine -> 5-Methylthioadenosine + H+ + Spermidine  (cytosol)

3. 5  methylthioadenosine phosphorylase (MTAP), EC 2.4.2.28
   5-Methylthioadenosine + Phosphate -> Adenine + 5-Methylthio-5-deoxy-D-ribose 1-phosphate  (cytosol)
   Genes: WP_017291064.1

4. 5-methylthioribose-1-phosphate isomerase (MTRI), EC 5.3.1.23
   5-Methylthio-5-deoxy-D-ribose 1-phosphate <-> 5-Methylthio-5-deoxy-D-ribulose 1-phosphate  (cytosol)
   Genes: WP_017287545.1

5. 5-Methylthio-5-deoxy-D-ribulose 1-phosphate dehydratase (MDRPD), EC 4.2.1.109
   5-Methylthio-5-deoxy-D-ribulose 1-phosphate -> H2O + 2,3-diketo-5-methylthio-1-phosphopentane  (cytosol)

6. 2,3-diketo-5-methylthio-1-phosphopentane degradation reaction (DKMPPD)
   H2O + O2 + 2,3-diketo-5-methylthio-1-phosphopentane -> Formate + 2 H+ + Phosphate + 2-keto-4-methylthiobutyrate  (cytosol)

7. 2-keto-4-methylthiobutyrate transamination (UNK3), EC 2.6.1.5, 2.6.1.57
   L-Glutamate + 2-keto-4-methylthiobutyrate -> 2-Oxoglutarate + L-Methionine  (cytosol)
   Genes: WP_017289710.1

8. 4-aminobutyrate transaminase (ABTA), EC 2.6.1.19
   4-Aminobutanoate + 2-Oxoglutarate -> L-Glutamate + Succinic semialdehyde  (cytosol)
   Genes: WP_017291095.1 or WP_026148430.1

9. N-acetylglutamate synthase (ACGS), EC 2.3.1.1
   Acetyl-CoA + L-Glutamate -> N-Acetyl-L-glutamate + Coenzyme A + H+  (cytosol)
   Genes: WP_017286927.1 or WP_017287841.1

10. Acetylglutamate kinase (ACGK), EC 2.7.2.8
   N-Acetyl-L-glutamate + ATP -> N-Acetyl-L-glutamyl 5-phosphate + ADP  (cytosol)
   Genes: WP_017287109.1

11. N-acetyl-g-glutamyl-phosphate reductase (AGPR), EC 1.2.1.38
   N-Acetyl-L-glutamate 5-semialdehyde + Nicotinamide adenine dinucleotide phosphate + Phosphate <-> N-Acetyl-L-glutamyl 5-phosphate + H+ + Nicotinamide adenine dinucleotide phosphate - reduced  (cytosol)
   Genes: WP_017288955.1

12. Acetylornithine transaminase (ACOTA), EC 2.6.1.11
   N2-Acetyl-L-ornithine + 2-Oxoglutarate <-> N-Acetyl-L-glutamate 5-semialdehyde + L-Glutamate  (cytosol)
   Genes: WP_026148430.1

13. N-acetylornithine deacetylase (NACODA)
   N-Acetyl-L-glutamate 5-semialdehyde + H2O -> Acetate + L-Glutamate 5-semialdehyde  (cytosol)

14. L-glutamate 5-semialdehyde dehydratase (spontaneous) (G5SADs)
   L-Glutamate 5-semialdehyde -> 1-Pyrroline-5-carboxylate + H+ + H2O  (cytosol)
   Genes: none (spontaneous)

15. 1-pyrroline-5-carboxylate dehydrogenase (P5CD), EC 1.5.1.12
   1-Pyrroline-5-carboxylate + 2 H2O + Nicotinamide adenine dinucleotide -> L-Glutamate + H+ + Nicotinamide adenine dinucleotide - reduced  (cytosol)
   Genes: WP_017290594.1

16. Glutamate 5-kinase (GLU5K), EC 2.7.2.11
   ATP + L-Glutamate -> ADP + L-Glutamate 5-phosphate  (cytosol)
   Genes: WP_017288413.1

17. Glutamate-5-semialdehyde dehydrogenase (G5SD), EC 1.2.1.41
   L-Glutamate 5-phosphate + H+ + Nicotinamide adenine dinucleotide phosphate - reduced -> L-Glutamate 5-semialdehyde + Nicotinamide adenine dinucleotide phosphate + Phosphate  (cytosol)
   Genes: WP_017287331.1 or WP_017290627.1

18. Pyrroline-5-carboxylate reductase (P5CR), EC 1.5.1.2
   1-Pyrroline-5-carboxylate + 2 H+ + Nicotinamide adenine dinucleotide phosphate - reduced -> Nicotinamide adenine dinucleotide phosphate + L-Proline  (cytosol)
   Genes: WP_026148928.1

19. Proline dehydrogenase (PROD2), EC 1.5.99.8
   Flavin adenine dinucleotide oxidized + L-Proline -> 1-Pyrroline-5-carboxylate + Flavin adenine dinucleotide reduced + H+  (cytosol)
   Genes: WP_017290594.1

20. Pyrroline-5-carboxylate reductase(nadh) (P5CRx), EC 1.5.99.8
   1-Pyrroline-5-carboxylate + 2 H+ + Nicotinamide adenine dinucleotide - reduced -> Nicotinamide adenine dinucleotide + L-Proline  (cytosol)
   Genes: WP_026148928.1

21. Succinate-semialdehyde dehydrogenase (NAD) (SSALx), EC 1.2.1.24
   H2O + Nicotinamide adenine dinucleotide + Succinic semialdehyde -> 2 H+ + Nicotinamide adenine dinucleotide - reduced + Succinate  (cytosol)
   Genes: WP_017290705.1

22. Succinate-semialdehyde dehydrogenase (NADP) (SSALy), EC 1.2.1.79
   H2O + Nicotinamide adenine dinucleotide phosphate + Succinic semialdehyde -> 2 H+ + Nicotinamide adenine dinucleotide phosphate - reduced + Succinate  (cytosol)
   Genes: WP_017287347.1 or WP_017287947.1 or WP_017291027.1

23. Putrescine Transaminase (PTRCTA), EC 2.6.1.82
   2-Oxoglutarate + Putrescine -> 4-Aminobutanal + L-Glutamate  (cytosol)

24. Aminobutyraldehyde dehydrogenase (ABUTD), EC 1.2.1.3
   4-Aminobutanal + H2O + Nicotinamide adenine dinucleotide -> 4-Aminobutanoate + 2 H+ + Nicotinamide adenine dinucleotide - reduced  (cytosol)
   Genes: WP_017285595.1

25. Glutathionylspermidine synthetase (GSPMDS), EC 6.3.1.8, 6.3.1.9
   ATP + Reduced glutathione + Spermidine -> ADP + Glutathionylspermidine + H+ + Phosphate  (cytosol)
   Genes: WP_017291590.1

26. Glutathionylspermidine amidase (GSPMDA), EC 3.5.1.-, 3.5.1.78
   Glutathionylspermidine + H2O -> Reduced glutathione + Spermidine  (cytosol)
   Genes: WP_017291590.1

27. Carbamoyl-phosphate synthase (glutamine-hydrolysing) (CBPS), EC 6.3.5.5
   2 ATP + L-Glutamine + H2O + Bicarbonate -> 2 ADP + Carbamoyl phosphate + L-Glutamate + 2 H+ + Phosphate  (cytosol)
   Genes: WP_017285733.1 and WP_017289723.1

28. Ornithine carbamoyltransferase (OCBT), EC 2.1.3.3
   Carbamoyl phosphate + Ornithine <-> L-Citrulline + H+ + Phosphate  (cytosol)
   Genes: WP_017289735.1

29. Argininosuccinate synthase (ARGSS), EC 6.3.4.5
   L-Aspartate + ATP + L-Citrulline -> AMP + N(omega)-(L-Arginino)succinate + H+ + Diphosphate  (cytosol)
   Genes: WP_017290699.1 or WP_026148378.1

30. Argininosuccinate lyase (ARGSL), EC 4.3.2.1
   N(omega)-(L-Arginino)succinate <-> L-Arginine + Fumarate  (cytosol)
   Genes: WP_017285919.1

31. Arginine decarboxylase (ARGDC), EC 4.1.1.19
   L-Arginine + H+ -> Agmatine + CO2  (cytosol)
   Genes: WP_017288912.1

32. Agmatinase (AGMT), EC 3.5.3.11
   Agmatine + H2O -> Putrescine + Urea  (cytosol)
   Genes: WP_017291463.1